DNA replication in Teichococcus deserti

Class: Genetic information processing. Proteins placed by automatic annotation (unreviewed entries).

Member: ribonucleoside-diphosphate reductase (EC 1.17.4.1). Genes: BKE38_28855 (A0A1V2GTJ5), BKE38_12380 (A0A1V2H2I7), BKE38_04985 (A0A1V2H6T8)
  a 2'-deoxyribonucleoside 5'-diphosphate + [thioredoxin]-disulfide + H2O = a ribonucleoside 5'-diphosphate + [thioredoxin]-dithiol [RHEA:23252]
